Organism: Homo sapiens
Evidence: text mining, prediction, high-throughput screens or automatic expansion of pathway diagrams; not curated as such by hand

Text-mined or predicted regulation:
1. NFKBIZ (NF-kappa-B inhibitor zeta) induces transcription of [this gene product] [ExTRI; PMID 16622025, 17447895, 20220144]
2. CEBPD (CCAAT/enhancer-binding protein delta) induces transcription of [this gene product] [ExTRI; PMID 20220144, 22514649]
3. DDIT3 (DNA damage-inducible transcript 3 protein) induces transcription of [this gene product] [ExTRI; PMID 21741997, 22800509]
4. DDIT3 (DDIT3 upstream open reading frame protein) induces transcription of [this gene product] [ExTRI; PMID 21741997, 22800509]
5. CEBPE (CCAAT/enhancer-binding protein epsilon) induces transcription of [this gene product] [GEREDB; PMID 12515729]
6. NFATC4 (Nuclear factor of activated T-cells, cytoplasmic 4) represses transcription of [this gene product] [GEREDB; PMID 20101218]
7. NFIA (Nuclear factor 1 A-type) induces transcription of [this gene product] [ExTRI; PMID 9339356]
8. NR3C1 (Glucocorticoid receptor) induces transcription of [this gene product] [GEREDB; PMID 19124469]
9. SPI1 (Transcription factor PU.1) induces transcription of [this gene product] [ENCODE-distal, ExTRI; PMID 9339356]
10. STAT3 (Signal transducer and activator of transcription 3) induces transcription of [this gene product] [ENCODE-proximal, GEREDB; PMID 15730854]
11. Transcription factors without a cited paper, each regulates transcription of [this gene product]: CEBPA, CTCF, E2F1, ETS1, SOX2, TFAP2C, ZNF263 [PAZAR, DoRothEA confidence D]; EBF1, EP300, PAX5, POU2F2, SP1, USF2, ZEB1 [ENCODE-distal]; EGR1 [ENCODE-distal, PAZAR, DoRothEA confidence D]; KLF5 [ReMap, DoRothEA confidence D]

Target: LCN2
Identifier: P80188
Protein name: Neutrophil gelatinase-associated lipocalin